One subsystem of EMBL GEMs Nodularia spumigena CCY9414, a genome-scale metabolic model of Nodularia spumigena CCY9414: 26 reactions.
The model file names no subsystems; reactions are grouped by the subsystem or pathway that their identifiers have in BiGG, VMH, KEGG or MetaCyc, so a group may be only a fragment of its pathway.

- D-Alanyl-D-alanine [extracellular space] <=> D-Alanyl-D-alanine [periplasm]. D-alanyl-D-alanine (DalaDala) transport via diffusion (extracellular to periplasm), no gene assigned.
- L-Alanine [extracellular space] <=> L-Alanine [periplasm]. L-alanine transport via diffusion (extracellular to periplasm), no gene assigned.
- L-Aspartate [extracellular space] <=> L-Aspartate [periplasm]. L-aspartate transport via diffusion (extracellular to periplasm), no gene assigned.
- Cadmium [extracellular space] <=> Cadmium [periplasm]. Cadmium (Cd+2) transport via diffusion (extracellular to periplasm), no gene assigned.
- Chloride [extracellular space] <=> Chloride [periplasm]. Chloride (Cl-1) transport via diffusion (extracellular to periplasm), no gene assigned.
- D-Alanine [extracellular space] <=> D-Alanine [periplasm]. D-Alanine transport via diffusion (extracellular to periplasm), no gene assigned.
- Formaldehyde [extracellular space] <=> Formaldehyde [periplasm]. Formaldehyde transport via diffusion (extracellular to periplasm), no gene assigned.
- Fe2+ [extracellular space] <=> Fe2+ [periplasm]. Iron (II) transport via diffusion (extracellular to periplasm), no gene assigned.
- Formamide [extracellular space] <=> Formamide [periplasm]. Formamide transport via diffusion extracellular to periplasm, no gene assigned.
- D-Glucose 1-phosphate [extracellular space] <=> D-Glucose 1-phosphate [periplasm]. D-glucose 1-phosphate transport via diffusion, no gene assigned.
- Glycerophosphoglycerol [extracellular space] <=> Glycerophosphoglycerol [periplasm]. Glycerophoglycerol transport via diffusion (extracellular to periplasm), no gene assigned.
- Alpha-D-Galactose 1-phosphate [extracellular space] <=> Alpha-D-Galactose 1-phosphate [periplasm]. D-galactose 1-phosphate transport via diffusion (extracellular to periplasm), no gene assigned.
- D-Galactose [extracellular space] <=> D-Galactose [periplasm]. D-galactose transport via diffusion (extracellular to periplasm), no gene assigned.
- L-Glutamine [extracellular space] <=> L-Glutamine [periplasm]. L-glutamine transport via diffusion (extracellular to periplasm), no gene assigned.
- Glycine [extracellular space] <=> Glycine [periplasm]. Glycine transport via diffusion (extracellular to periplasm), no gene assigned.
- H2O [extracellular space] <=> H2O [periplasm]. H2O transport via diffusion (extracellular to periplasm), spontaneous (no gene).
- L-Histidine [extracellular space] <=> L-Histidine [periplasm]. L-histidine transport via diffusion (extracellular to periplasm), no gene assigned.
- Magnesium [extracellular space] <=> Magnesium [periplasm]. Magnesium (Mg+2) transport via diffusion (extracellular to periplasm), no gene assigned.
- Mn2+ [extracellular space] <=> Mn2+ [periplasm]. Manganese (Mn+2) transport via diffusion (extracellular to periplasm), no gene assigned.
- Ammonium [extracellular space] <=> Ammonium [periplasm]. Ammonia transport via diffusion (extracellular to periplasm), spontaneous (no gene).
- Nitrite [extracellular space] <=> Nitrite [periplasm]. Nitrite transport via diffusion (extracellular to periplasm), no gene assigned.
- Propionate (n-C3:0) [extracellular space] <=> Propionate (n-C3:0) [periplasm]. Propionate transport via diffusion, no gene assigned.
- L-Prolinylglycine [extracellular space] <=> L-Prolinylglycine [periplasm]. L-Prolinylglycine transport via diffusion (extracellular to periplasm), no gene assigned.
- Putrescine [extracellular space] <=> Putrescine [periplasm]. Putrescine transport via diffusion (extracellular to periplasm), no gene assigned.
- Sulfate [extracellular space] <=> Sulfate [periplasm]. Sulfate transport via diffusion (extracellular to periplasm), no gene assigned.
- Succinate [extracellular space] <=> Succinate [periplasm]. Succinate transport via diffusion (extracellular to periplasm), no gene assigned.

Subsystem: Transport, Outer Membrane Porin